Organism: Mycobacterium liflandii 128FXT. Proteins placed by automatic annotation (unreviewed entries).

Member: UDP-glucose--hexose-1-phosphate uridylyltransferase (EC 2.7.7.12). Genes: galT (MULP_01056, L7V3K7)
  alpha-D-galactose 1-phosphate + UDP-alpha-D-glucose = alpha-D-glucose 1-phosphate + UDP-alpha-D-galactose [RHEA:13989]

Pathway: galactose metabolism (carbohydrate metabolism) in Mycobacterium liflandii 128FXT.
